MapMan bin: Solute transport > primary active transport > P-type ATPase superfamily > P3 family
Species: Setaria viridis
Database: MapMan bin assignment (PLAZA 5.0)
Identifier: 24.1.2.3
Parent bin: Solute transport > primary active transport > P-type ATPase superfamily
Child terms with annotated genes: Solute transport > primary active transport > P-type ATPase superfamily > P3 family > P3A-type proton-translocating ATPase (AHA) (11)

Solute transport > primary active transport > P-type ATPase superfamily > P3 family > P3A-type proton-translocating ATPase (AHA) (11):
- LOC117836746 (plasma membrane ATPase)
- LOC117837490 (plasma membrane ATPase 1)
- LOC117838612 (ATPase 10, plasma membrane-type)
- LOC117840584 (plasma membrane ATPase 1)
- LOC117841399 (ATPase 8, plasma membrane-type)
- LOC117843723 (plasma membrane ATPase 1)
- LOC117848182 (plasma membrane ATPase)
- LOC117848889 (plasma membrane ATPase 1)
- LOC117852485 (ATPase 6, plasma membrane-type)
- LOC117853099 (plasma membrane ATPase 4)
- LOC117860470 (plasma membrane ATPase)
